Protein biosynthesis > organelle machinery > translation termination > peptide chain release factor (PrfA)
Cucumis sativus L., MapMan bin assignment (PLAZA 5.0)

Identifier: 17.7.5.1
Parent bin: Protein biosynthesis > organelle machinery > translation termination

Genes assigned to this bin (2):
- CsaV3_5G029740
- CsaV3_7G028880
